Organism: Dethiosulfatibacter aminovorans DSM 17477. Proteins placed by automatic annotation (unreviewed entries).

Other members. Genes: SAMN02745751_00529 (A0A1M6BZM7), SAMN02745751_00528 (A0A1M6BZT3)

Pathway: 1,4-dihydroxy-2-naphthoate biosynthesis (quinol/quinone metabolism) in Dethiosulfatibacter aminovorans DSM 17477.
